One subsystem of EMBL GEMs Corynebacterium marinum DSM 44953, a genome-scale metabolic model of Corynebacterium marinum DSM 44953: 6 reactions and 2 genes.
The model file names no subsystems; reactions are grouped by the subsystem or pathway that their identifiers have in BiGG, VMH, KEGG or MetaCyc, so a group may be only a fragment of its pathway.

1. 4 hydroxyphenylacetate 3 monooxygenase FADH2, EC 1.14.14.9
   FADH2 + O2 + 4-Hydroxyphenylacetate -> FAD + H2O + 3-4-Dihydroxyphenylacetate  (cytosol)
   Genes: WP_084603078.1

2. 3 4 dihydroxyphenylacetate 2 3 dioxygenase, EC 1.13.11.15
   O2 + 3-4-Dihydroxyphenylacetate -> H+ + 2-Hydroxy-5-carboxymethylmuconate-Semialdehyde  (cytosol)

3. 5 carboxymethyl 2 hydroxymuconate delta isomerase, EC 5.3.3.10
   5-Carboxymethyl-2-hydroxymuconate -> 5-Carboxy-2-oxohept-3-enedioate  (cytosol)

4. 5 carboxy 2 oxohept 3 enedioate decarboxylation
   H+ + 5-Carboxy-2-oxohept-3-enedioate -> CO2 + 2-Hydroxyhepta-2-4-dienedioate  (cytosol)
   Genes: WP_042621011.1

5. 2hh24dd hydratase
   H2O + 2-Hydroxyhepta-2-4-dienedioate -> 4-Hydroxy-2-ketopimelate  (cytosol)

6. 4h2kpi Lyase, EC 4.1.2.52
   4-Hydroxy-2-ketopimelate -> Pyruvate + Succinic semialdehyde  (cytosol)

Genes: WP_084603078.1, WP_042621011.1

Subsystem: 4 hydroxyphenylacetate catabolism